RNA biosynthesis > DNA-dependent RNA polymerase (Pol) complexes > Pol IV catalytic components
Davidia involucrata, MapMan bin assignment (PLAZA 5.0)

Identifier: 15.1.4
Parent bin: RNA biosynthesis > DNA-dependent RNA polymerase (Pol) complexes
Child terms with annotated genes: RNA biosynthesis > DNA-dependent RNA polymerase (Pol) complexes > Pol IV catalytic components > subunit 1 (2); RNA biosynthesis > DNA-dependent RNA polymerase (Pol) complexes > Pol IV catalytic components > subunit 2 (2)

RNA biosynthesis > DNA-dependent RNA polymerase (Pol) complexes > Pol IV catalytic components > subunit 1 (2):
- Dinv37697
- Dinv39017

RNA biosynthesis > DNA-dependent RNA polymerase (Pol) complexes > Pol IV catalytic components > subunit 2 (2):
- Dinv40966
- Dinv03974
